Pathway: Quorum sensing - Brevundimonas mediterranea
KEGG pathway bmed02024
Organism: Brevundimonas mediterranea (Prokaryotes > Bacteria > Alphaproteobacteria > Brevundimonas)
Projected from a reference pathway through KEGG orthologs, so not all of it need apply to this organism.
Class: Cellular Processes > Cellular community - prokaryotes

Quorum sensing (QS) is a regulatory system that allows bacteria to share information about cell density and adjust gene expression accordingly. All QS bacteria produce and release chemical signal molecules called autoinducers (AIs) that increase in concentration as a function of cell density. The most commonly studied AIs belong to one of the following three categories: acylated homoserine lactones, also referred to as AI-1, used by Gram-negative bacteria; peptide signals, used by Gram-positive bacteria; and AI-2, used by both Gram-negative and Gram-positive bacteria. QS can be divided into at least 4 steps: production of AIs by the bacterial cell; release of AIs, either actively or passively, into the surrounding environment; recognition of AIs by specific receptors; and leading to changes in gene regulation once they exceed a threshold concentration. The processes controlled by QS include virulence, competence, conjugation, antibiotic production, motility, sporulation, and biofilm formation.

Genes:
  hfq (GYM46_16435): RNA chaperone Hfq [K03666]
  trpE (GYM46_14895): anthranilate synthase component I [K01657; EC 4.1.3.27]
  GYM46_14885: aminodeoxychorismate/anthranilate synthase component II [K01658; EC 4.1.3.27]
  GYM46_15920: 3-deoxy-7-phosphoheptulonate synthase class II [K01626; EC 2.5.1.54]
  GYM46_10680: response regulator transcription factor [K07667]
  trbB (GYM46_09185): P-type conjugative transfer ATPase TrbB [K20527; EC 7.4.2.8]
  GYM46_09265: conjugal transfer protein TrbC [K20528]
  GYM46_09270: conjugal transfer protein [K20529]
  GYM46_09275: conjugal transfer protein TrbE [K20530; EC 7.4.2.8]
  GYM46_09280: conjugal transfer protein TrbJ [K20266]
  trbL (GYM46_09285): P-type conjugative transfer protein TrbL [K07344]
  GYM46_09290: conjugal transfer protein [K20531]
  GYM46_09295: TrbG/VirB9 family P-type conjugative transfer protein [K20532]
  GYM46_09300: TrbI/VirB10 family protein [K20533]
  GYM46_02155: transcriptional repressor [K09823]
  GYM46_09900: transcriptional repressor [K09823]
  GYM46_04690: cytidine deaminase [K11752; EC 3.5.4.26, 1.1.1.193]
  GYM46_16170: RibD family protein [K11752; EC 3.5.4.26, 1.1.1.193]
  GYM46_03710: DMT family transporter [K09936]
  yidC (GYM46_06745): membrane protein insertase YidC [K03217]
  secE (GYM46_00120): preprotein translocase subunit SecE [K03073]
  secG (GYM46_14910): preprotein translocase subunit SecG [K03075]
  secY (GYM46_13535): preprotein translocase subunit SecY [K03076]
  yajC (GYM46_00025): preprotein translocase subunit YajC [K03210]
  secA (GYM46_08015): preprotein translocase subunit SecA [K03070; EC 7.4.2.8]
  ftsY (GYM46_10055): signal recognition particle-docking protein FtsY [K03110]
  secB (GYM46_07480): protein-export chaperone SecB [K03071]
  ffh (GYM46_09940): signal recognition particle protein [K03106; EC 3.6.5.4]
  GYM46_03275: phospholipase C, phosphocholine-specific [K01114; EC 3.1.4.3]
  GYM46_15470: phospholipase C, phosphocholine-specific [K01114; EC 3.1.4.3]

Compounds on the reference map, across all species:
Oxygen; Orthophosphate; Sulfate; Succinate semialdehyde; 4-Aminobutanoate; L-Noradrenaline; L-Adrenaline; L-Fucose; N-Butyryl-L-homoserine lactone; N-(3-Oxooctanoyl)homoserine lactone; N-Heptanoylhomoserine lactone; N-(3-Hydroxy-7-cis-tetradecenoyl)homoserine lactone; 2-Heptyl-3-hydroxy-quinolone; AI-2; 3',5'-Cyclic diGMP; CAI-1; N-Acyl-L-homoserine lactone; cis-11-Methyl-2-dodecenoic acid; 2-Heptyl-4(1H)-quinolone; N-(4-Coumaroyl)-L-homoserine lactone; (4S)-4-Hydroxy-5-phosphooxypentane-2,3-dione; N-(3-Hydroxybutanoyl)-L-homoserine lactone; N-Hexanoyl-L-homoserine lactone; N-(3-Oxohexanoyl)-L-homoserine lactone; N-Octanoyl-L-homoserine lactone; N-3-Hydroxyoctanoyl-L-homoserine lactone; N-3-Oxo-dodecanoyl-L-homoserine lactone; cis-2-Dodecenoic acid; AIP-1; CSP; CSP; Blp; SHP2; SHP3; cCF10; iCF10; cAD1; iAD1; ComX pheromone; PhrA pentapeptide; PhrC pentapeptide; PhrE pentapeptide; PhrF pentapeptide; PhrG pentapeptide; PhrH pentapeptide; PhrK pentapeptide; NprX peptide; PapR peptide; AIP-2; AIP-3; AIP-4; AgrD peptide; AgrD1 peptide; GBAP; R-THMF

Related pathways:
  Flagellar assembly
